NTNG2
Organism: Homo sapiens
Evidence: text mining, prediction, high-throughput screens or automatic expansion of pathway diagrams; not curated as such by hand
Identifier: Q96CW9
Protein name: Netrin-G2

Text-mined or predicted regulation:
Transcription factors without a cited paper, each regulates transcription of NTNG2: ASCL1, BCL6, CBX2, CTCFL, ERG, GABPA, HSF1, KDM5B, MAF, MAX, MYC, MYCN, NR2F1, PCGF2, RARA, SNAI2, SREBF2, ZC3H8 [ReMap, DoRothEA confidence D]; CTCF, ZNF263 [PAZAR, ReMap, DoRothEA confidence B]; EGR1, ETS1, FOS, FOXA1, GATA2, HNF4A, PRDM14, STAT1, TFAP2C [PAZAR, DoRothEA confidence D]; ESR1 [ARACNe-GTEx, PAZAR, DoRothEA confidence D]; FLI1 [ARACNe-GTEx, ReMap, DoRothEA confidence C]